Organism: Caenimonas koreensis DSM 17982. Proteins placed by automatic annotation (unreviewed entries).

Sub-pathway: 2-hydroxy-3-oxobutyl phosphate from D-ribulose 5-phosphate
Step 1 of 1: 3,4-dihydroxy-2-butanone-4-phosphate synthase (EC 4.1.99.12). Genes: ribB (GHT07_08935, A0A844ASI0), ribB (GHT07_16395, A0A844B2B4)
  D-ribulose 5-phosphate = (2S)-2-hydroxy-3-oxobutyl phosphate + formate + H(+) [RHEA:18457]

Sub-pathway: 5-amino-6-(D-ribitylamino)uracil from GTP
Step 2 of 4: diaminohydroxyphosphoribosylaminopyrimidine deaminase (EC 3.5.4.26); 5-amino-6-(5-phosphoribosylamino)uracil reductase (EC 1.1.1.193). Genes: ribD (GHT07_08895, A0A844B296)
  2,5-diamino-6-hydroxy-4-(5-phosphoribosylamino)-pyrimidine + H2O + H(+) = 5-amino-6-(5-phospho-D-ribosylamino)uracil + NH4(+) [RHEA:21868]
  5-amino-6-(5-phospho-D-ribitylamino)uracil + NADP(+) = 5-amino-6-(5-phospho-D-ribosylamino)uracil + NADPH + H(+) [RHEA:17845]

Sub-pathway: riboflavin from 2-hydroxy-3-oxobutyl phosphate and 5-amino-6-(D-ribitylamino)uracil
Step 1 of 2: 6,7-dimethyl-8-ribityllumazine synthase (EC 2.5.1.78). Genes: ribH (GHT07_08940, A0A844BA40)
  (2S)-2-hydroxy-3-oxobutyl phosphate + 5-amino-6-(D-ribitylamino)uracil = 6,7-dimethyl-8-(1-D-ribityl)lumazine + phosphate + 2 H2O + H(+) [RHEA:26152]

Pathway: riboflavin biosynthesis (cofactor biosynthesis) in Caenimonas koreensis DSM 17982.
